Organism: Anacardium occidentale
Source: CashewCyc enzyme list, placed on PMN pathways by enzyme name (computationally predicted pathway/genome database)

Steps:
1. L-aspartate + 2-oxoglutarate <=> oxaloacetate + L-glutamate (EC 2.6.1.1)
   enzyme: aspartate transaminase, encoded by Anaoc.0014s0684, Anaoc.0014s0683, Anaoc.0001s0250, Anaoc.0018s0348, Anaoc.0001s1167, Anaoc.0022s0094, Anaoc.0013s0084, Anaoc.1296s0003, Anaoc.0805s0003, Anaoc.0013s0344, Anaoc.0013s0617, Anaoc.0843s0007, Anaoc.0013s0345
2. oxaloacetate + NADH + H+ <=> (S)-malate + NAD+ (EC 1.1.1.37)
   enzyme: malate dehydrogenase, encoded by Anaoc.0020s0522, Anaoc.0007s0638, Anaoc.0007s1285, Anaoc.0017s0553, Anaoc.0591s0021, Anaoc.0008s0615, Anaoc.0003s1049, Anaoc.0755s0001, Anaoc.0002s2298, Anaoc.0004s1134, Anaoc.0603s0006, Anaoc.0011s0593, Anaoc.0002s2214, Anaoc.0019s0501, Anaoc.0004s0627, Anaoc.0004s0039, Anaoc.0001s1482, Anaoc.0013s0658, Anaoc.0013s0394, Anaoc.0015s0549

Genes (33): Anaoc.0014s0684, Anaoc.0014s0683, Anaoc.0001s0250, Anaoc.0018s0348, Anaoc.0001s1167, Anaoc.0022s0094, Anaoc.0013s0084, Anaoc.1296s0003, Anaoc.0805s0003, Anaoc.0013s0344, Anaoc.0013s0617, Anaoc.0843s0007, Anaoc.0013s0345, Anaoc.0020s0522, Anaoc.0007s0638, Anaoc.0007s1285, Anaoc.0017s0553, Anaoc.0591s0021, Anaoc.0008s0615, Anaoc.0003s1049, Anaoc.0755s0001, Anaoc.0002s2298, Anaoc.0004s1134, Anaoc.0603s0006, Anaoc.0011s0593, Anaoc.0002s2214, Anaoc.0019s0501, Anaoc.0004s0627, Anaoc.0004s0039, Anaoc.0001s1482, Anaoc.0013s0658, Anaoc.0013s0394, Anaoc.0015s0549

The pathway described above is: L-aspartate degradation II

Identifier: MALATE-ASPARTATE-SHUTTLE-PWY
Pathway class: Generation of Precursor Metabolites and Energy
Evidence in the reference record: computational

Summary (from the reference record of this pathway):
In this eukaryotic route of aspartate degradation, aspartate is converted to malate as part of the reversible malate-aspartate shuttle. This pathway spans the mitochondrial and cytoplasmic spaces, transferring reducing equivalents across the mitochondrial membrane. It is one of several shuttle mechanisms used to transfer electrons from cytosolic NADH produced by glycolysis into the mitochondrion, because NADH itself cannot cross the inner mitochondrial membrane. Inside the mitochondrion, NADH can be oxidized by the electron transport chain to produce ATP.

In the cytosolic reactions of this shuttle shown here, oxaloacetate produced by transamination of aspartate is reduced to malate by electrons from NADH. Malate is transported into the mitochondrial matrix via the malate-α-ketoglutarate carrier. There, malate is oxidized by NAD+ back to oxaloacetate, forming NADH. Mitochondrial oxaloacetate (which also does not readily cross the inner mitochondrial membrane) is transaminated to aspartate, which can be transported back to the cytosol via the glutamate-aspartate carrier. In the cytosol, oxaloacetate is regenerated by transamination of aspartate. Because this shuttle is reversible, electrons from NADH are brought into the mitochondrion when the NADH/NAD+ ratio is higher in the cytosol than in the mitochondrial matrix. The malate-aspartate shuttle yields approximately 3 molecules of ATP per molecule of cytosolic NADH [Voet04].

In mammals, this shuttle is found in liver, heart and kidney. The malate-aspartate shuttle may be present in fungi [PMID 14622413]. In plants, however, a malate/oxaloacetate shuttle has been described [PMID 14671011].

In another route of aspartate degradation in eukaryotes and prokaryotes, aspartate is converted to the corresponding keto acid, oxaloacetate (a TCA cycle I (prokaryotic) intermediate), by the transamination reaction shown here (see pathway L-aspartate degradation I). This reversible reaction also biosynthesizes aspartate (see pathway L-aspartate biosynthesis). In addition, aspartate is a precursor for many other compounds including lysine, threonine, methionine and NAD+ (see aspartate superpathway and pathway L-aspartate biosynthesis). In mammals and most land vertebrates, aspartate can also be degraded by entering the urea cycle at the point of citrulline, and is ultimately converted to fumarate (see pathway urea cycle). In prokaryotes, aspartate can be degraded to fumarate by aspartate ammonia-lyase (see pathway L-glutamate degradation II).
